GMP biosynthesis in Isobaculum melis

Class: Purine metabolism. Proteins placed by automatic annotation (unreviewed entries).

Sub-pathway: GMP from XMP (L-Gln route)
Step 1 of 1: GMP synthase (glutamine-hydrolyzing) (EC 6.3.5.2). Genes: guaA (SAMN04488559_10162, A0A1H9PPQ7)
  XMP + L-glutamine + ATP + H2O = GMP + L-glutamate + AMP + diphosphate + 2 H(+) [RHEA:11680]
